Organism: Tripterygium wilfordii
Source: MapMan bin assignment (PLAZA 5.0)

Phospholipid flippase complex (19):
TWI09G1234, TWI12G0751, TWI18G0625, TWI31G0097, TWI31G1333, TWI31G1494, TWI38G0093, TWI38G0475, TWI53G0402, TWI59G0776, TWI59G1209, TWI73G1252, TWI74G0591, TWI75G0944, TWI77G0655, TWI79G0497, TWI79G0991, TWI79G1364, TWI81G0074

MapMan bin: Solute transport > primary active transport > P-type ATPase superfamily > P4 family
Identifier: 24.1.2.4
Parent bin: Solute transport > primary active transport > P-type ATPase superfamily
Child terms with annotated genes: Solute transport > primary active transport > P-type ATPase superfamily > P4 family > phospholipid flippase complex (19)
